One subsystem of AGORA2 Aeromonas jandaei Riv2, a genome-scale metabolic model of Aeromonas jandaei Riv2, version 2.01: 9 reactions and 11 genes.

1. Formate Dehydrogenase, EC 1.2.1.2
   Formate + NAD+ => CO2 + NADH  (cytosol)
   Genes: g.239699.CDS.2532 or (g.239699.CDS.1016 or g.239699.CDS.2434 or g.239699.CDS.26)

2. Glyoxylate synthase, reversible, EC 2.3.3.9
   CoA + H+ + L-malate <=> Acetyl-CoA + glyoxylate + H2O  (cytosol)
   Genes: g.239699.CDS.2421

3. Glyoxylate Oxidase
   glyoxylate + H2O + NAD+ => 2 H+ + NADH + oxalate(2-)  (cytosol)
   Genes: g.239699.CDS.2846 or g.239699.CDS.1869

4. Glycerate Kinase, EC 2.7.1.165, 2.7.1.31
   ATP + D-glycerate => D-Glycerate 2-phosphate + ADP + H+  (cytosol)
   Genes: g.239699.CDS.3233 or g.239699.CDS.190

5. Phosphoglycolate Phosphatase, EC 3.1.3.18
   2-phosphonatoglycolate(3-) + H2O => glycolate + phosphate  (cytosol)
   Genes: g.239699.CDS.2140

6. Glycolate oxidase, EC 1.1.3.15
   glycolate + O2 => glyoxylate + Hydrogen peroxide  (cytosol)
   Genes: g.239699.CDS.2435 and unknown gene

7. Glycolate oxidase, EC 1.1.3.15
   glycolate + Ubiquinone-8 => glyoxylate + Ubiquinol-8  (cytosol)
   Genes: g.239699.CDS.2435 and unknown genes

8. Glycolate oxidase, EC 1.1.3.15
   glycolate + Menaquinone 8 => glyoxylate + Menaquinol 8  (cytosol)
   Genes: g.239699.CDS.2435 and unknown genes

9. Glycolate oxidase, EC 1.1.3.15
   2-Demethylmenaquinone 8 + glycolate => 2-Demethylmenaquinol 8 + glyoxylate  (cytosol)
   Genes: unknown genes and g.239699.CDS.2435

Subsystem: Glyoxylate and dicarboxylate metabolism